Vesicle trafficking > ER export trafficking > Coat protein II (COPII) coatomer machinery > coat protein complex
Solanum tuberosum, MapMan bin assignment (PLAZA 5.0)

Identifier: 22.1.1.1
Parent bin: Vesicle trafficking > ER export trafficking > Coat protein II (COPII) coatomer machinery
Child terms with annotated genes: Vesicle trafficking > ER export trafficking > Coat protein II (COPII) coatomer machinery > coat protein complex > scaffolding component Sec13 (2); Vesicle trafficking > ER export trafficking > Coat protein II (COPII) coatomer machinery > coat protein complex > Sec23/24 cargo adaptor subcomplex (5)

Vesicle trafficking > ER export trafficking > Coat protein II (COPII) coatomer machinery > coat protein complex > scaffolding component Sec13 (2):
- LOC102577858 (protein transport SEC13-like protein)
- LOC102581372 (protein transport protein SEC13 homolog B-like)

Vesicle trafficking > ER export trafficking > Coat protein II (COPII) coatomer machinery > coat protein complex > Sec23/24 cargo adaptor subcomplex (5):
LOC102579841, PGSC0003DMG401013636, PGSC0003DMG400001808, PGSC0003DMG400020130, LOC102593721
